A KEGG organism pathway
Organism: Salinimonas iocasae (Prokaryotes > Bacteria > other Gammaproteobacteria > Salinimonas)
Genes are placed on KEGG's reference pathway by orthology. The organism may not use every step.

Reactions:
* Malonyl-CoA + Acyl-carrier protein => Malonyl-[acyl-carrier protein]. Malonyl-CoA + Acyl-carrier protein <=> CoA + Malonyl-[acyl-carrier protein] (R01626, EC 2.3.1.39). Catalysed by [acyl-carrier-protein] S-malonyltransferase: fabD (FBQ74_09760).
* Apo-[acyl-carrier protein] => Acyl-carrier protein. CoA + Apo-[acyl-carrier protein] <=> Adenosine 3',5'-bisphosphate + Acyl-carrier protein (R01625, EC 2.7.8.7). Catalysed by holo-[acyl-carrier protein] synthase: FBQ74_14035.

Other genes on the map:
* acpP (FBQ74_09750): acyl carrier protein [K02078]

The pathway described above: Mycolic acid biosynthesis - Salinimonas iocasae
KEGG pathway salk00074
Class: Metabolism > Lipid metabolism
